eriodictyol C-glucosylation

Organism: Dianthus caryophyllus
Source: CarnationCyc enzyme list, placed on PMN pathways by enzyme name (computationally predicted pathway/genome database)

Identifier: PWY-7188
Synonyms: eriodictyol C-glucosylation
Pathway class: Flavone Biosynthesis
Linked pathways: (2S)-eriodictyol -> luteolin biosynthesis
Expected taxonomic range: Viridiplantae
Expected taxonomic range: Viridiplantae
References: PMID 17404902, 1824129, 16651765, 12026171, 11172671, 20647377, 19411659, 16494903

Summary (from the reference record of this pathway):
C-glycosides are widespread in the plant kingdom and have been shown to occur in at least 20 families of angiosperms. Moreover, they have also been found in insects and microbes [PMID 17404902] and are attributed to a broad range of biological activities. They act as antioxidants [PMID 1824129], show antimicrobial activity [PMID 16651765], facilitate mycorrhizal symbioses [PMID 12026171], screen and protect from UV and are valuable agents in preventing lipoprotein oxidation and cancer development [PMID 11172671] in humans. C-glycosideflavonoids represent the largest group of C-glycosides and are especially dominant in cereals such as maize, wheat and rice [PMID 17404902]. The special attachment of the aglycone directly to the C1 of the pyranose ring of a sugar confers high structural stability to the C-glycosides which even withstand acidic treatment. The pathway has been shown to proceed via 2-hydroxyflavanone precursors. This first committed reaction of the pathway is catalyzed by a flavanone 2-hydroxylase which hydoxylates the corresponding flavanones [PMID 20647377]. The C-glycosyltransferase only acts on the open form of the 2-hydroxyflavanones, i.e. dibenzoylmethane tautomers which are subsequently glycosylated in either the 6C or 8C position of the A ring [PMID 19411659]. In vitro experiments showed that upon acidic treatment the 2-hydroxyflavanone glucosides were dehydrated to the corresponding flavones forming a mixture of 6C and 8C-glycosylflavones. However, in planta experiments demonstrated the existence of a C-glycosylflavanone dehydratase which preferentially catalyzed the formation of 6C-glycosylflavones [PMID 19411659]. C-glycosylflavones extracted from rice revealed a pattern of β-D-glucose attached to 6C and β-D-arabinopyranose attached to 8C of the A-ring whereas in wheat the pattern was β-D-glucose in 6C and β-D-xylopyranose in the 8C position [PMID 16494903]. To date the characterized C-glycosyltransferases only act on UDP-α-D-glucose in vitro [PMID 19411659] and the question whether or not one or more C-glycosyltransferases are involved in the pathway remains to be shown. Besides orientin and isoorientin various other C-glycosylflavones in cereals are produced from either (2S)-naringenin (see C-glycosylflavone biosynthesis I) or (2S)-pinocembrin (see C-glycosylflavone biosynthesis III).

Reaction steps:
1. (2S)-eriodictyol + a reduced [NADPH-hemoprotein reductase] + dioxygen + H+ => 2-hydroxyeriodictyol + an oxidized [NADPH-hemoprotein reductase] + H2O (EC 1.14.14.162; RXN-14077)
   no enzyme is linked to this step in the database
2. 2-hydroxyeriodictyol <=> 1-(3,4-dihydroxyphenyl)-3-(2,4,6-trihydroxyphenyl)propane-1,3-dione + H+ (RXN-14078; spontaneous)
3. UDP-α-D-glucose + 1-(3,4-dihydroxyphenyl)-3-(2,4,6-trihydroxyphenyl)propane-1,3-dione => 1-(3,4-dihydroxyphenyl)-3-(3-C-glucosyl-2,4,6-trihydroxyphenyl)propane-1,3-dione + UDP + H+ (EC 2.4.1.360; RXN-14079)
   enzyme: 1-(3,4-dihydroxyphenyl)-3-(2,4,6-trihydroxyphenyl)propane-1,3-dione 3-C-glucosyltransferase, encoded by DCA25145, DCA25148, DCA9350
4. 1-(3,4-dihydroxyphenyl)-3-(3-C-glucosyl-2,4,6-trihydroxyphenyl)propane-1,3-dione => isoorientin + H2O (EC 4.2.1.M14; RXN-14081)
   no enzyme is linked to this step in the database
5. 1-(3,4-dihydroxyphenyl)-3-(3-C-glucosyl-2,4,6-trihydroxyphenyl)propane-1,3-dione => orientin + H2O (EC 4.2.1.M14; RXN-14082)
   no enzyme is linked to this step in the database
   follows step 3

Genes (3): DCA25145, DCA25148, DCA9350
